UMP biosynthesis via salvage pathway in Nanchangia anserum

Class: Pyrimidine metabolism. Proteins placed by automatic annotation (unreviewed entries).

Sub-pathway: UMP from uracil
Step 1 of 1: uracil phosphoribosyltransferase (EC 2.4.2.9). Genes: upp (H8R10_04425, A0A8I0GBY6)
  UMP + diphosphate = 5-phospho-alpha-D-ribose 1-diphosphate + uracil [RHEA:13017]

Sub-pathway: UMP from uridine
Step 1 of 1: uridine/cytidine kinase (EC 2.7.1.48). Genes: udk (H8R10_04840, A0A8I0GC43)
  cytidine + ATP = CMP + ADP + H(+) [RHEA:24674]
  uridine + ATP = UMP + ADP + H(+) [RHEA:16825]
